Pathway: Lysine biosynthesis - Kluyvera genomosp. 3
KEGG pathway kgn00300
Organism: Kluyvera genomosp. 3 (Prokaryotes > Bacteria > Enterobacteria > Kluyvera)
The steps and any description are KEGG's general ones. This genome's genes are matched to them by orthology.
Only part of this genome's gene assignments is listed here.
Class: Metabolism > Amino acid metabolism

Lysine biosynthesis, succinyl-DAP pathway, aspartate => lysine (module M00016, complete in this genome)
1. L-Aspartate => 4-Phospho-L-aspartate. ATP + L-Aspartate <=> ADP + 4-Phospho-L-aspartate (R00480, EC 2.7.2.4). Catalysed by aspartate kinase: lysC (GY169_10425), lysC (GY169_22050); bifunctional aspartokinase / homoserine dehydrogenase 1: thrA (GY169_20110); bifunctional aspartokinase / homoserine dehydrogenase 2: GY169_22945.
2. 4-Phospho-L-aspartate => L-Aspartate 4-semialdehyde. L-Aspartate 4-semialdehyde + Orthophosphate + NADP+ <=> 4-Phospho-L-aspartate + NADPH + H+ (R02291, EC 1.2.1.11). Catalysed by aspartate-semialdehyde dehydrogenase: asd (GY169_02005), asd (GY169_11990).
3. L-Aspartate 4-semialdehyde => (2S,4S)-4-Hydroxy-2,3,4,5-tetrahydrodipicolinate. L-Aspartate 4-semialdehyde + Pyruvate <=> (2S,4S)-4-Hydroxy-2,3,4,5-tetrahydrodipicolinate + H2O (R10147, EC 4.3.3.7). Catalysed by 4-hydroxy-tetrahydrodipicolinate synthase: dapA (GY169_06370).
4. (2S,4S)-4-Hydroxy-2,3,4,5-tetrahydrodipicolinate => 2,3,4,5-Tetrahydrodipicolinate. 2,3,4,5-Tetrahydrodipicolinate + NAD+ + H2O <=> (2S,4S)-4-Hydroxy-2,3,4,5-tetrahydrodipicolinate + NADH + H+ (R04198, EC 1.17.1.8). Catalysed by 4-hydroxy-tetrahydrodipicolinate reductase: dapB (GY169_19890). Alternatively: 2,3,4,5-Tetrahydrodipicolinate + NADP+ + H2O <=> (2S,4S)-4-Hydroxy-2,3,4,5-tetrahydrodipicolinate + NADPH + H+ (R04199, EC 1.17.1.8). Catalysed by 4-hydroxy-tetrahydrodipicolinate reductase: dapB.
5. 2,3,4,5-Tetrahydrodipicolinate => N-Succinyl-2-L-amino-6-oxoheptanedioate. Succinyl-CoA + 2,3,4,5-Tetrahydrodipicolinate + H2O <=> CoA + N-Succinyl-2-L-amino-6-oxoheptanedioate (R04365, EC 2.3.1.117). Catalysed by 2,3,4,5-tetrahydropyridine-2,6-dicarboxylate N-succinyltransferase: dapD (GY169_19160).
6. N-Succinyl-2-L-amino-6-oxoheptanedioate <=> N-Succinyl-LL-2,6-diaminoheptanedioate. N-Succinyl-LL-2,6-diaminoheptanedioate + 2-Oxoglutarate <=> N-Succinyl-2-L-amino-6-oxoheptanedioate + L-Glutamate (R04475, EC 2.6.1.17). Catalysed by acetylornithine/N-succinyldiaminopimelate aminotransferase: GY169_02255.
7. N-Succinyl-LL-2,6-diaminoheptanedioate => LL-2,6-Diaminoheptanedioate. N-Succinyl-LL-2,6-diaminoheptanedioate + H2O <=> Succinate + LL-2,6-Diaminoheptanedioate (R02734, EC 3.5.1.18). Catalysed by succinyl-diaminopimelate desuccinylase: dapE (GY169_06405).
8. LL-2,6-Diaminoheptanedioate <=> meso-2,6-Diaminoheptanedioate (R02735, EC 5.1.1.7). Catalysed by diaminopimelate epimerase: dapF (GY169_22510).
9. meso-2,6-Diaminoheptanedioate => L-Lysine. meso-2,6-Diaminoheptanedioate <=> L-Lysine + CO2 (R00451, EC 4.1.1.20). Catalysed by diaminopimelate decarboxylase: lysA (GY169_04630).

Further reactions
  2-Oxoadipate <=> L-2-Aminoadipate. L-2-Aminoadipate + 2-Oxoglutarate <=> 2-Oxoadipate + L-Glutamate (R01939, EC 2.6.1.39). Catalysed by 2-aminoadipate transaminase: GY169_03855.
  meso-2,6-Diaminoheptanedioate => UDP-N-acetylmuramoyl-L-alanyl-gamma-D-glutamyl-meso-2,6-diaminopimelate. ATP + UDP-N-acetylmuramoyl-L-alanyl-D-glutamate + meso-2,6-Diaminoheptanedioate <=> ADP + Orthophosphate + UDP-N-acetylmuramoyl-L-alanyl-gamma-D-glutamyl-meso-2,6-diaminopimelate (R02788, EC 6.3.2.13). Catalysed by UDP-N-acetylmuramoyl-L-alanyl-D-glutamate--2,6-diaminopimelate ligase: murE (GY169_19580).
  UDP-N-acetylmuramoyl-L-alanyl-gamma-D-glutamyl-meso-2,6-diaminopimelate => UDP-N-acetylmuramoyl-L-alanyl-D-glutamyl-6-carboxy-L-lysyl-D-alanyl-D-alanine. ATP + UDP-N-acetylmuramoyl-L-alanyl-gamma-D-glutamyl-meso-2,6-diaminopimelate + D-Alanyl-D-alanine <=> ADP + Orthophosphate + UDP-N-acetylmuramoyl-L-alanyl-D-glutamyl-6-carboxy-L-lysyl-D-alanyl-D-alanine (R04617, EC 6.3.2.10). Catalysed by UDP-N-acetylmuramoyl-tripeptide--D-alanyl-D-alanine ligase: murF (GY169_19575).
  L-Homoserine <=> L-Aspartate 4-semialdehyde. L-Homoserine + NAD+ <=> L-Aspartate 4-semialdehyde + NADH + H+ (R01773, EC 1.1.1.3). Catalysed by bifunctional aspartokinase / homoserine dehydrogenase 1: thrA; bifunctional aspartokinase / homoserine dehydrogenase 2: GY169_22945.
  L-Homoserine <=> L-Aspartate 4-semialdehyde. L-Homoserine + NADP+ <=> L-Aspartate 4-semialdehyde + NADPH + H+ (R01775, EC 1.1.1.3). Catalysed by bifunctional aspartokinase / homoserine dehydrogenase 1: thrA; bifunctional aspartokinase / homoserine dehydrogenase 2: GY169_22945.

Modules complete in this genome
  Lysine biosynthesis, succinyl-DAP pathway, aspartate => lysine (M00016)
